Nucleotides and nucleic acids in Bacillus lentus NBRC 16444
Subsystem of EMBL GEMs Bacillus lentus NBRC 16444, a genome-scale metabolic model of Bacillus lentus NBRC 16444. It holds 7 reactions and 5 genes.
The model file names no subsystems; reactions are grouped by the subsystem or pathway that their identifiers have in BiGG, VMH, KEGG or MetaCyc, so a group may be only a fragment of its pathway.

- GTP + NAD+ → GDP + H+ + NADP+ in the cytosol. NAD kinase  GTP (EC 2.7.1.23), encoded by WP_066140490.1.
- DATP + NAD+ → DADP + H+ + NADP+ in the cytosol. NAD kinase  dATP (EC 2.7.1.23), encoded by WP_066140490.1.
- DGTP + NAD+ → DGDP + H+ + NADP+ in the cytosol. NAD kinase  dGTP (EC 2.7.1.23), encoded by WP_066140490.1.
- DCTP + NAD+ → DCDP + H+ + NADP+ in the cytosol. NAD kinase  dCTP (EC 2.7.1.23), encoded by WP_066140490.1.
- DTTP + NAD+ → DTDP + H+ + NADP+ in the cytosol. NAD kinase  dTTP (EC 2.7.1.23), encoded by WP_066140490.1.
- ATP + N2-Formyl-N1-(5-phospho-D-ribosyl)glycinamide + L-Glutamine + H2O → ADP + 2-(Formamido)-N1-(5-phospho-D-ribosyl)acetamidine + L-Glutamate + 2 H+ + Phosphate in the cytosol. Phosphoribosylformylglycinamidine synthase (EC 6.3.5.3), encoded by WP_066135629.1 and WP_066135632.1 and WP_066135636.1.
- ATP + 2-(Formamido)-N1-(5-phospho-D-ribosyl)acetamidine → ADP + 5-amino-1-(5-phospho-D-ribosyl)imidazole + H+ + Phosphate in the cytosol. Phosphoribosylaminoimidazole synthetase (EC 6.3.3.1), encoded by WP_066135642.1.

Genes: WP_066140490.1, WP_066135642.1, WP_066135629.1, WP_066135632.1, WP_066135636.1